Tetrahydrofolylpolyglutamate biosynthesis in Cytospora leucostoma

Class: Cofactor biosynthesis. Proteins placed by automatic annotation (unreviewed entries).

Member: tetrahydrofolate synthase (EC 6.3.2.17). Genes: VPNG_00435 (A0A423XNC3), VPNG_00436 (A0A423XNV2)
  (6S)-5,6,7,8-tetrahydrofolyl-(gamma-L-Glu)(n) + L-glutamate + ATP = (6S)-5,6,7,8-tetrahydrofolyl-(gamma-L-Glu)(n+1) + ADP + phosphate + H(+) [RHEA:10580]
Other members. Genes: VPNG_10051 (A0A423VI05)
